LPS lipid A biosynthesis in Lactobacillus iners DSM 13335

Class: Bacterial outer membrane biogenesis. Proteins placed by automatic annotation (unreviewed entries).

Member: UDP-N-acetylglucosamine diphosphorylase (EC 2.7.7.23); glucosamine-1-phosphate N-acetyltransferase (EC 2.3.1.157). Genes: glmU (HMPREF0520_0399, C8PBC9)
  N-acetyl-alpha-D-glucosamine 1-phosphate + UTP + H(+) = UDP-N-acetyl-alpha-D-glucosamine + diphosphate [RHEA:13509]
  alpha-D-glucosamine 1-phosphate + acetyl-CoA = N-acetyl-alpha-D-glucosamine 1-phosphate + CoA + H(+) [RHEA:13725]
